A KEGG organism pathway
Organism: Poecilia mexicana (shortfin molly) (Eukaryotes > Animals > Fishes > other Teleostei) (part 1 of 2)
The steps and any description are KEGG's general ones. This genome's genes are matched to them by orthology.

## Interactions and regulation (reference wiring, genes placed by orthology)
Acetylcholine activates chrm3b group (chrm3b, chrm2a, chrm3a, chrm4a, chrm4b, chrm5a, chrm5b, 106926352 [CHRM2]).
L-Adrenaline/L-Noradrenaline activates adra1aa group (adra1aa, adra1b, adra1d, adra2a, adra2b, adra2db, adra2c, adrb1, adrb2a, adrb3a, 106931624 [ADRA1A], 106922321 [ADRA1B], 106914135 [ADRA2A], 106905564 [ADRA2C], 106924559 [ADRA2C], 106917163 [ADRB2]).
Dopamine activates drd1b group (drd1b, drd2l, drd2a, drd3, drd4b, drd4-rs, drd5a, 106914215 [DRD1], 106921771 [DRD1], 106907776 [DRD5], 106933025 [DRD5]).
pomca/106905501 [POMC]/106919916 [POMC] activates mc1r group (mc1r, mc2r, mc4r, 106925898 [MC5R]).
f2 group (f2, plg, 106905572 [PRSS1_2_3], 106905725 [PRSS1_2_3], 106908587 [PRSS1_2_3], 106909801 [PRSS1_2_3], 106910686 [PRSS1_2_3], 106912220 [PRSS1_2_3], 106913573 [PRSS1_2_3], 106916845 [PRSS1_2_3], 106916846 [PRSS1_2_3], 106917399 [PRSS1_2_3], 106917668 [PRSS1_2_3], 106919193 [PRSS1_2_3], 106919202 [PRSS1_2_3], 106921818 [PRSS1_2_3], 106921819 [PRSS1_2_3], 106922110 [PRSS1_2_3], 106923893 [PRSS1_2_3], 106926730 [PRSS1_2_3], 106926816 [PRSS1_2_3], 106926818 [PRSS1_2_3], 106929403 [PRSS1_2_3], 106931123 [PRSS1_2_3], 106911177 [PLG], 106912553 [GZMA], 106912554 [GZMA], 106912555 [GZMA], 106925774 [GZMA], 106925784 [GZMA], 106926009 [GZMA], 106926017 [GZMA]) activates f2r group (f2r, f2rl2, 106928732 [F2R], 106928733 [F2RL1], 106928735 [F2RL1], 106928734 [F2RL2], 106922896 [F2RL3]).
106929508 [UTS2] activates uts2r3 group (uts2r3, uts2r4, uts2r, uts2r1).
avp activates avpr1aa group (avpr1aa, avpr2l, avpr2aa, avpr2b.1, 106922698 [AVPR1A], 106931996 [AVPR2], 106932960 [AVPR2]).
Anandamide/2-Arachidonoylglycerol activates cnr1/cnr2/106926270 [CNR1].
2-Acetyl-1-alkyl-sn-glycero-3-phosphocholine activates ptafr.
calca group (calca, adma, adm2b, adm2a, 106922915 [CALC], 106929592 [IAPP]) activates calcr group (calcr, calcrla, calcrlb, 106910270 [CALCRL]).
crhb group (crhb, ucn1, ucn3l, 106933605 [UCN2_3]) activates crhr1/crhr2/106917294 [CRHR1].
Calcitonin activates calcr group.
106927495 [LYPD6] activates chrna1 group (chrna1, chrna2b, chrna3, chrna4b, chrna5, chrna11, chrna7a, chrna9a, chrnb1l, chrnb1, chrnb2, chrnb4, chrnd, chrne, chrng, 106912017 [CHRNA6], 106920850 [CHRNA6], 106906625 [CHRNA7], 106920854 [CHRNA7], 106930147 [CHRNA7], 106920304 [CHRNA9], 106910044 [CHRNA10], 106910824 [CHRNA10], 106920849 [CHRNB2], 106927602 [CHRNB2], 106906626 [CHRNB3], 106920851 [CHRNB3]).
N-Acetylaspartylglutamate activates grin1a group (grin1a, grin1b, grin2aa, grin2ba, grin2bb, grin2ca, grin2da, grin2db, grin3bb, 106921483 [GRIN2C], 106928963 [GRIN2C], 106914001 [GRIN3A], 106917710 [GRIN3B]).
4-Aminobutanoate activates gabra5 group (gabra5, gabra6b, gabra1, gabra2a, gabra4, gabra2b, gabrb3, gabrb2b, gabrb2a, gabrb1, gabrd, gabrg3, gabrg2, gabrg1, gabrzb, gabrp, gabrr2a, gabrr3a, 106922708 [GABRA], 106932842 [GABRA], 106932841 [GABRB], 106932840 [GABRG], 106926250 [GABRR], 106929442 [GABRR], 106932347 [GABRR], 106933724 [GABRR], 106922767 [GABRQ]).
Acetylcholine activates chrna1 group.
Serotonin activates htr1fa group (htr1fa, htr1aa, htr1b, htr1d, htr2aa, htr2cl1, htr2b, htr4, htr5ab, htr6, htr7c, 106909287 [HTR1], 106926772 [HTR1], 106922642 [HTR4], 106928611 [HTR4], 106904470 [HTR7], 106908288 [HTR7]).
Histamine activates hrh1 group (hrh1, hrh2b, hrh2a, hrh4, 106916486 [HRH1], 106920563 [HRH3]).
Tyramine/Tryptamine/Octopamine activates 106903999 [TAAR] group (106903999 [TAAR], 106904000 [TAAR], 106904001 [TAAR], 106904002 [TAAR], 106904003 [TAAR], 106904004 [TAAR], 106904006 [TAAR], 106907695 [TAAR], 106907718 [TAAR], 106907726 [TAAR], 106912522 [TAAR], 106912523 [TAAR], 106912525 [TAAR], 106912733 [TAAR], 106912734 [TAAR], 106912735 [TAAR], 106912792 [TAAR], 106912793 [TAAR], 106912794 [TAAR], 106912804 [TAAR], 106912805 [TAAR], 106912806 [TAAR], 106913046 [TAAR], 106913047 [TAAR], 106913486 [TAAR], 106916413 [TAAR], 106929513 [TAAR], 106930224 [TAAR], 106930225 [TAAR], 106930228 [TAAR], 106930229 [TAAR], 106930231 [TAAR], 106930232 [TAAR], 106930958 [TAAR], 106930960 [TAAR], 106930961 [TAAR], 106930962 [TAAR], 106930963 [TAAR], 106930964 [TAAR], 106930965 [TAAR], 106930966 [TAAR], 106930967 [TAAR], 106930968 [TAAR], 106933253 [TAAR]).
nmu/nms activates nmur1a group (nmur1a, nmur3, 106904218 [NMUR1], 106918791 [NMUR1]).
npffl/npvf activates npffr1l2/npffr2a/106909860 [NPFFR2].
prlh2 activates prlhr2a group (prlhr2a, prlh2r, prlhr2b, 106934030 [PRLHR]).
pmchl/pmch activates mchr1a/mchr2b.
gnrh3/gnrh2 activates gnrhr4 group (gnrhr4, 106904084 [GNRHR], 106916690 [GNRHR], 106932704 [GNRHR]).
trh activates trhrb group (trhrb, trhra, trhr2, 106916907 [TRHR]).
gcgb/106907446 [GCG] activates gcgra/gcgrb/106903590 [GCGR].
gcgb/106907446 [GCG] activates glp2r.
ATP/UTP/ADP activates p2rx1 group (p2rx1, p2rx2, p2rx3a, p2rx3b, p2rx5, p2rx7, 106932670 [P2RX3], 106930498 [P2RX4]).
L-Glutamate activates gria2b group (gria2b, gria3, gria4a, grik1a, grik2, grik3, grik4, grik5, grid1a, grid1b, grid2, grin1a, grin1b, grin2aa, grin2ba, grin2bb, grin2ca, grin2da, grin2db, grin3bb, 106910346 [GRIA1], 106926735 [GRIA1], 106924931 [GRIA2], 106929555 [GRIA3], 106909055 [GRIA4], 106919877 [GRIK1], 106921483 [GRIN2C], 106928963 [GRIN2C], 106914001 [GRIN3A], 106917710 [GRIN3B]).
L-Aspartate activates gria2b group.
L-Cysteate activates gria2b group.
L-Homocysteic acid activates gria2b group.
apela activates aplnr2 group (aplnr2, aplnra, 106909751 [APLNR], 106925495 [APLNR]).
agt activates agtr1b/agtr2.
apln activates aplnr2 group.
npy group (npy, pyya, 106928243 [NPY], 106923306 [PYY]) activates npy8ar group (npy8ar, npy8br, npy2r, npy2rl, npy7r, npy4r, gpr83).
npb/106920061 [NPB] activates npbwr2b.
cga activates fshr.
lhb/cga activates lhcgr/106933034 [LHCGR].
fshb group (fshb, tshba, cga, 106925136 [TSHB]) activates tshr/106922491 [TSHR].
gpha2/106916902 [GPHB5]/106932338 [GPHB5] activates tshr/106922491 [TSHR].
Melatonin activates mtnr1al group (mtnr1al, mtnr1c, mtnr1aa, mtnr1bb).
1-Acyl-sn-glycerol 3-phosphate activates lpar4 group (lpar4, lpar1, lpar2a, lpar2b, lpar3, 106908526 [LPAR4], 106914202 [LPAR4], 106922102 [LPAR4]).
ghrh activates ghrhrl.
pth2 activates pth1r/pth3r/pth2ra.
adcyap1/adcyap1b activates adcyap1r1a/adcyap1r1b.
Glycine activates glra1 group (glra1, glra2, glra3, glrbb, 106924933 [GLRB]).
beta-Alanine activates glra1 group.
Taurine activates glra1 group.
N-Arachidonyldopamine activates trpv1/106906731 [TRPV1].
nmbb/grp activates nmbr/grpr/106930153 [GRPR].
kng1 activates bdkrb1 group (bdkrb1, 106923006 [BDKRB2], 106923011 [BDKRB2], 106923012 [BDKRB2]).
Bombesin activates nmbr/grpr/106930153 [GRPR].
nts activates ntsr1.
pomca group (pomca, pdyn, pnocb, pnoca, 106905501 [POMC], 106919916 [POMC], 106913229 [PENK]) activates oprd1a group (oprd1a, oprd1b, oprk1, oprm1, 106927687 [OPRM1], 106922533 [OPRL1]).
qrfp activates qrfprb.
Morphine activates oprd1a group.
Endomorphin-1/Endomorphin-2 activates oprd1a group.
Prostaglandin E2 activates ptger1a group (ptger1a, ptger1c, ptger2a, ptger3, ptger4b, ptger4a, ptger4c, 106931919 [PTGER1], 106932824 [PTGER4]).
Sphingosine 1-phosphate/Sphinganine 1-phosphate activates s1pr1 group (s1pr1, s1pr3b, s1pr3a, s1pr2, s1pr4, s1pr5b, s1pr5a, 106918668 [S1PR3]).
Leukotriene B4 activates ltb4r group (ltb4r, ltb4r2b, 106906331 [LTB4R1], 106906333 [LTB4R1], 106906334 [LTB4R1], 106906335 [LTB4R1], 106906601 [LTB4R1], 106906602 [LTB4R1], 106913421 [LTB4R1], 106913501 [LTB4R1]).
vip activates ghrhra group (ghrhra, vipr1b, ghrhrb, vipr2, 106926961 [VIPR1], 106905919 [VIPR2]).
N-Oleoyldopamine activates trpv1/106906731 [TRPV1].
Anandamide activates trpv1/106906731 [TRPV1].
Porphyrin activates 106914922 [TSPO]/106914926 [TSPO].
Palmitoylethanolamide activates trpv1/106906731 [TRPV1].
c5 activates c5ar1.
cckb/106905855 [CCK]/106931522 [CCK] activates cckbra/cckbrb/cckar.
106930088 [OXT] activates oxtra/106923747 [OXTR].
sst5 group (sst5, sst1.1, sst6.1, 106929772 [SST]) activates sstr2a group (sstr2a, sstr3b, sstr3a, sstr5, 106907345 [SSTR2], 106932498 [SSTR2], 106918435 [SSTR5]).
hcrt activates hcrtr2.
Prostaglandin F2alpha activates ptgfr.
Prostaglandin I2 activates ptgir.
Thromboxane A2 activates tbxa2r.
rln1 group (rln1, rln3b, rln3a, insl3, insl5a, 106919027 [INSL5]) activates rxfp1 group (rxfp1, rxfp2a, rxfp3, rxfp3.2b, rxfp3.3a1, 106912343 [RXFP3], 106918643 [RXFP3], 106930366 [RXFP3], 106932695 [RXFP3]).
L-Glutamate/L-Aspartate/L-Cysteate activates grm1b group (grm1b, grm2a, grm3, grm4, grm5a, grm5b, grm6b, grm6a, grm7, grm8a, 106928760 [GRM1], 106923742 [GRM2], 106904389 [GRM4], 106924651 [GRM7]).
gh1/smtla activates ghra/crfa4/ghrb.
Cortisol activates nr3c1/106919273 [NR3C1].
Triiodothyronine/Thyroxine activates thrb/106911422 [THRA]/106913185 [THRA].
edn1 group (edn1, edn2, 106903463 [EDN2], 106919988 [EDN2], 106908224 [EDN3], 106920391 [EDN3]) activates ednraa group (ednraa, ednrb, ednrbb, 106928804 [EDNRA], 106930986 [EDNRB]).
gal activates galr1a group (galr1a, galr2b, 106928871 [GALR2], 106931272 [GALR2]).
spx activates galr1a group.
tac1 activates tacr1b/tacr1a.
tac1 activates tacr2.
Adenosine activates adora1b group (adora1b, adora2ab, adora2aa, adora2b, 106917388 [ADORA1], 106920997 [ADORA1], 106920999 [ADORA1], 106925448 [ADORA1], 106932892 [ADORA1], 106932894 [ADORA1]).
ATP/UTP/ADP activates p2ry2.1 group (p2ry2.1, p2ry1, p2ry4, p2ry6, lpar6b, p2ry10, lpar4, p2ry8, 106909837 [P2RY1], 106909838 [P2RY1], 106909840 [P2RY1], 106910838 [P2RY1], 106910839 [P2RY1], 106910840 [P2RY1], 106910842 [P2RY1], 106910844 [P2RY1], 106931262 [P2RY1], 106933746 [P2RY1], 106934190 [P2RY1], 106934191 [P2RY1], 106934196 [P2RY1], 106917267 [P2RY4], 106914412 [LPAR6], 106922179 [LPAR6], 106908526 [LPAR4], 106914202 [LPAR4], 106922102 [LPAR4], 106905675 [P2RY14], 106905677 [P2RY14], 106910431 [P2RY14], 106914290 [P2RY14], 106914292 [P2RY14], 106914294 [P2RY14], 106914295 [P2RY14], 106904729 [P2RY13], 106904730 [P2RY13], 106904736 [P2RY13]).
Leukotriene C4/Leukotriene D4/Leukotriene E4 activates cysltr1/106908628 [CYSLTR1].
4-Aminobutanoate activates gabbr1a group (gabbr1a, gabbr2, gpr156, 106911512 [GABBR]).
lepb/106926646 [LEP] activates lepr/106928665 [LEPR].
prl2/prl activates prlra.
Progesterone activates pgrmc1/pgrmc2/106921141 [PGRMC1_2].
Progesterone activates paqr6/paqr9.
Progesterone activates the complex of pgrmc1/pgrmc2/106921141 [PGRMC1_2] + tmem97.

## Genes
crhb (106903241): corticoliberin [K05256]
npy (106903255): neuropeptide Y [K05232]
chrna1 (106903262): LOW QUALITY PROTEIN: acetylcholine receptor subunit alpha [K04803]
grid1a (106903427): glutamate receptor ionotropic, delta-1-like isoform X1 [K05206]
106903463: endothelin-2 [K16367]
106903590: glucagon receptor [K04583]
nmbr (106903767): neuromedin-B receptor isoform X1 [K04168]
grm4 (106903978): metabotropic glutamate receptor 4 [K04607]
106903999: trace amine associated receptor [K05051]
106904000: trace amine associated receptor [K05051]
106904001: trace amine associated receptor [K05051]
106904002: trace amine associated receptor [K05051]
106904003: trace amine associated receptor [K05051]
106904004: trace amine associated receptor [K05051]
106904006: trace amine associated receptor [K05051]
agt (106904009): angiotensinogen [K09821]
106904084: gonadotropin-releasing hormone receptor [K04280]
crhr1 (106904181): corticotropin releasing hormone receptor 1 [K04578]
fshr (106904201): follicle stimulating hormone receptor [K04247]
106904218: neuromedin U receptor 1 [K05052]
c5 (106904240): complement C5 isoform X1 [K03994]
106904389: metabotropic glutamate receptor 4 [K04607]
adcyap1r1a (106904410): pituitary adenylate cyclase-activating polypeptide type I receptor [K04587]
ghrhra (106904411): vasoactive intestinal peptide receptor 1 [K04589]
106904470: 5-hydroxytryptamine receptor 7 [K04163]
tbxa2r (106904486): thromboxane A2 receptor isoform X1 [K04264]
ednrb (106904514): endothelin B receptor [K04198]
106904729: P2Y purinoceptor 13 [K08388]
106904730: P2Y purinoceptor 13 [K08388]
106904736: P2Y purinoceptor 13 [K08388]
chrne (106904743): acetylcholine receptor subunit gamma-like isoform X1 [K04817]
grm6b (106904750): metabotropic glutamate receptor 6 [K04608]
thrb (106904885): thyroid hormone receptor beta isoform X1 [K08362]
gabrzb (106904912): gamma-aminobutyric acid receptor subunit pi-like [K05189]
tmem97 (106905034): transmembrane protein 97 [K26171]
vipr1b (106905248): vasoactive intestinal polypeptide receptor 1 [K04589]
htr1fa (106905370): 5-hydroxytryptamine receptor 1F [K04153]
106905501: proopiomelanocortin [K05228]
avpr2l (106905536): arginine vasopressin receptor 2 [K04228]
106905564: adrenergic receptor alpha-2C [K04140]
106905572: snake venom serine protease Dav-PA-like [K01312; EC 3.4.21.4]
106905675: P2Y purinoceptor 14 [K04299]
106905677: P2Y purinoceptor 14 [K04299]
106905725: trypsin-like isoform X1 [K01312; EC 3.4.21.4]
adrb2a (106905742): adrenergic receptor beta-2 [K04142]
106905855: cholecystokinin [K05226]
grin1a (106905905): glutamate receptor ionotropic, NMDA 1 isoform X1 [K05208]
106905919: vasoactive intestinal peptide receptor 2 [K04590]
grm8a (106905925): metabotropic glutamate receptor 8 isoform X1 [K04610]
f2 (106906062): prothrombin [K01313; EC 3.4.21.5]
ptger3 (106906141): prostaglandin E2 receptor EP3 subtype [K04260]
106906331: leukotriene B4 receptor 1 [K04296]
106906333: leukotriene B4 receptor 1 [K04296]
106906334: leukotriene B4 receptor 1 [K04296]
106906335: leukotriene B4 receptor 1 [K04296]
ucn3l (106906383): urocortin 2/3 [K05257]
106906601: leukotriene B4 receptor 1 [K04296]
106906602: leukotriene B4 receptor 1 [K04296]
106906625: neuronal acetylcholine receptor subunit alpha-7-like [K04809]
106906626: neuronal acetylcholine receptor subunit non-alpha-3-like [K04814]
ptger1a (106906635): prostaglandin E receptor 1 [K04258]
106906731: LOW QUALITY PROTEIN: transient receptor potential cation channel subfamily V member 1-like [K05222]
grik3 (106906793): glutamate receptor ionotropic, kainate 3-like [K05203]
chrm3b (106906863): muscarinic acetylcholine receptor M1 [K04129]
cckbra (106906989): cholecystokinin A receptor [K04194]
p2rx3a (106907030): P2X purinoceptor 3-like [K05217]
106907345: somatostatin receptor 2 [K04218]
hrh1 (106907353): histamine H1 receptor [K04149]
106907446: glucagon [K05259]
adrb1 (106907511): beta-1 adrenergic receptor [K04141]
sst5 (106907528): somatostatin [K05237]
ltb4r2b (106907669): leukotriene B4 receptor 2 [K04297]
106907695: trace amine associated receptor [K05051]
106907718: trace amine associated receptor [K05051]
106907726: trace amine associated receptor [K05051]
npy4r (106907746): neuropeptide Y receptor type 4 [K04206]
106907776: dopamine receptor D5 [K05840]
pnocb (106907963): prepronociceptin [K25696]
gh1 (106908006): growth hormone [K05438]
pyya (106908020): peptide YY [K05233]
p2rx7 (106908112): P2X purinoceptor 4-like [K05220]
qrfprb (106908146): pyroglutamylated RFamide peptide receptor [K08378]
npy2r (106908203): neuropeptide Y receptor type 2 [K04205]
paqr9 (106908214): progestin and adipoQ receptor family member 9 [K26170]
106908224: endothelin-3 [K05227]
106908288: 5-hydroxytryptamine receptor 7 [K04163]
spx (106908453): spexin isoform X1 [K25694]
106908526: lysophosphatidic acid receptor 4 [K04275]
106908587: kallikrein-8-like isoform X1 [K01312; EC 3.4.21.4]
106908628: cysteinyl leukotriene receptor 1 [K04322]
sstr5 (106908679): somatostatin receptor 5 [K04221]
nmur1a (106908707): neuromedin U receptor 1 [K05052]
npffl (106908716): pro-FMRFamide-related neuropeptide FF [K05247]
nms (106908733): neuromedin-S [K25690]
grin3bb (106908742): glutamate receptor ionotropic, NMDA 3B [K05214]
prl2 (106908751): prolactin [K05439]
lhb (106908918): lutropin subunit beta [K08521]
npffr1l2 (106908926): neuropeptide FF receptor 1 [K04240]
106909055: glutamate receptor 4-like [K05200]
grm7 (106909074): metabotropic glutamate receptor 7 [K04609]
grin2ba (106909267): glutamate receptor ionotropic, NMDA 2B-like [K05210]
106909287: 5-hydroxytryptamine receptor 1 [K04153]
drd3 (106909294): D(3) dopamine receptor isoform X1 [K04146]
htr2aa (106909374): 5-hydroxytryptamine receptor 2 [K04157]
hrh2b (106909599): histamine receptor H2 [K04150]
pgrmc1 (106909660): membrane-associated progesterone receptor component 1 [K17278]
gcgb (106909716): glucagon [K05259]
106909751: apelin receptor [K04174]
106909801: snake venom serine protease gussurobin-like [K01312; EC 3.4.21.4]
106909837: P2Y purinoceptor 1 [K04270]
106909838: P2Y purinoceptor 1 [K04270]
106909840: P2Y purinoceptor 1 [K04270]
106909860: neuropeptide FF receptor 2 [K08375]
gal (106909869): galanin peptides isoform X1 [K05244]
chrm4a (106909896): muscarinic acetylcholine receptor M4 [K04132]
106910044: neuronal acetylcholine receptor subunit alpha-9-like isoform X1 [K04811]
aplnr2 (106910050): apelin receptor [K04174]
grm6a (106910181): metabotropic glutamate receptor 6 [K04608]
106910270: calcitonin receptor-like [K04577]
106910346: glutamate receptor 1-like [K05197]
chrna4b (106910418): neuronal acetylcholine receptor subunit alpha-2-like [K04806]
106910431: P2Y purinoceptor 14 [K04299]
106910686: granzyme B-like [K01312; EC 3.4.21.4]
calcr (106910749): calcitonin receptor [K04576]
glra3 (106910814): glycine receptor subunit alpha-3-like [K05195]
106910824: neuronal acetylcholine receptor subunit alpha-10-like [K04811]
106910838: P2Y purinoceptor 1 [K04270]
106910839: P2Y purinoceptor 1 [K04270]
106910840: P2Y purinoceptor 1 [K04270]
106910842: P2Y purinoceptor 1 [K04270]
106910844: P2Y purinoceptor 1 [K04270]
htr6 (106910853): 5-hydroxytryptamine receptor 6 [K04162]
106911177: plasminogen-like isoform X1 [K01315; EC 3.4.21.7]
cnr1 (106911226): cannabinoid receptor 1 [K04277]
106911422: thyroid hormone receptor alpha isoform X1 [K05547]
gcgra (106911479): glucagon receptor [K04583]
106911512: gamma-aminobutyric acid type B receptor [K04615]
insl3 (106911530): insulin-like 5 [K22001]
ghsra (106911690): growth hormone secretagogue receptor [K04284]
fshb (106911816): follitropin subunit beta [K05251]
oprd1a (106911829): delta-type opioid receptor [K04213]
106911935: complement component 3 [K03990]
106912017: neuronal acetylcholine receptor subunit alpha-3-like isoform X1 [K04808]
106912220: anionic trypsin-2-like [K01312; EC 3.4.21.4]
rxfp3 (106912225): relaxin-3 receptor 1 [K08397]
106912343: relaxin family peptide receptor 3 [K08397]
s1pr3b (106912420): sphingosine 1-phosphate receptor 3 [K04290]
106912522: trace amine associated receptor [K05051]
106912523: trace amine associated receptor [K05051]
106912525: trace amine associated receptor [K05051]
106912553: granzyme K-like isoform X1 [K01352; EC 3.4.21.78]
106912554: granzyme A-like [K01352; EC 3.4.21.78]
106912555: granzyme A-like [K01352; EC 3.4.21.78]
106912733: trace amine associated receptor [K05051]
106912734: trace amine associated receptor [K05051]
106912735: trace amine associated receptor [K05051]
106912792: trace amine associated receptor [K05051]
106912793: trace amine associated receptor [K05051]
106912794: trace amine associated receptor [K05051]
106912804: trace amine associated receptor [K05051]
106912805: trace amine associated receptor [K05051]
106912806: trace amine associated receptor [K05051]
106913046: trace amine associated receptor [K05051]
106913047: trace amine associated receptor [K05051]
106913185: thyroid hormone receptor alpha [K05547]
106913229: proenkephalin A [K18832]
106913421: leukotriene B4 receptor 1 [K04296]
106913486: trace amine associated receptor [K05051]
106913501: leukotriene B4 receptor 1 [K04296]
106913573: snake venom serine protease homolog [K01312; EC 3.4.21.4]
insl5a (106913861): insulin-like 5 [K22001]
106914001: glutamate receptor ionotropic, NMDA 3A-like [K05213]
chrm3a (106914058): muscarinic acetylcholine receptor M3 [K04131]
grik1a (106914099): glutamate receptor ionotropic, kainate 1-like isoform X1 [K05201]
grm5a (106914103): metabotropic glutamate receptor 5 [K04604]
mtnr1bb (106914107): melatonin receptor type 1B [K04286]
106914135: adrenergic receptor alpha-2A [K04138]
gnrh3 (106914142): gonadotropin-releasing hormone [K05252]
106914202: lysophosphatidic acid receptor 4 [K04275]
106914215: dopamine receptor D1 [K04144]
chrna9a (106914217): neuronal acetylcholine receptor subunit alpha-9 isoform X1 [K04810]
crhr2 (106914247): corticotropin-releasing factor receptor 2 [K04579]
pth1r (106914251): parathyroid hormone/parathyroid hormone-related peptide receptor isoform X1 [K04585]
106914290: P2Y purinoceptor 14 [K04299]
106914292: P2Y purinoceptor 14 [K04299]
106914294: P2Y purinoceptor 14 [K04299]
106914295: P2Y purinoceptor 14 [K04299]
mlnr (106914372): motilin receptor [K05266]
grin2ca (106914401): glutamate receptor ionotropic, NMDA 2C-like [K05211]
106914412: lysophosphatidic acid receptor 6 [K04273]
grin2aa (106914545): glutamate receptor ionotropic, NMDA 2A isoform X1 [K05209]
grpr (106914630): gastrin-releasing peptide receptor [K04169]
sctr (106914674): secretin receptor [K04588]
s1pr5b (106914687): sphingosine 1-phosphate receptor 5 [K04295]
gabra5 (106914750): gamma-aminobutyric acid receptor subunit alpha-5-like [K05175]
gabrb3 (106914751): gamma-aminobutyric acid receptor subunit beta-3-like isoform X1 [K05181]
gabrg3 (106914752): gamma-aminobutyric acid receptor subunit gamma-3 [K05186]
hcrtr2 (106914809): orexin receptor type 2 isoform X1 [K04239]
rxfp1 (106914860): relaxin receptor 1 [K04306]
gria2b (106914863): glutamate receptor 2 isoform X1 [K05198]
glrbb (106914864): glycine receptor subunit beta [K05196]
106914922: translocator protein [K05770]
106914926: translocator protein [K05770]
avpr2aa (106914957): vasopressin V2 receptor [K04228]
adrb3a (106914999): adrenergic receptor beta-3 [K04143]
prlhr2a (106915000): prolactin releasing hormone receptor [K04314]
c5ar1 (106915112): C5a anaphylatoxin chemotactic receptor 1-like [K04010]
adm2b (106915238): ADM2 [K25343]
ghra (106915271): growth hormone receptor [K05080]
htr1aa (106915280): 5-hydroxytryptamine receptor 1 [K04153]
apln (106915289): apelin [K05225]
grid1b (106915314): glutamate receptor ionotropic, delta-1-like [K05206]
adcyap1 (106915379): pituitary adenylate cyclase-activating polypeptide isoform X1 [K05262]
rln1 (106915597): relaxin 3 [K22000]
ptger1c (106915625): prostaglandin E receptor 1 [K04258]
lpar2a (106915638): lysophosphatidic acid receptor 2 [K04291]
s1pr2 (106915663): sphingosine 1-phosphate receptor 2 [K04292]
rxfp3.2b (106915828): relaxin family peptide receptor 3 [K08397]
oprk1 (106916083): kappa-type opioid receptor [K04214]
gabrg2 (106916165): gamma-aminobutyric acid receptor subunit gamma-2 isoform X1 [K05186]
gabra6b (106916167): gamma-aminobutyric acid receptor subunit alpha-6 [K05175]
gabra1 (106916168): gamma-aminobutyric acid receptor subunit alpha-1 [K05175]
gabrb2b (106916169): gamma-aminobutyric acid receptor subunit beta-2-like [K05181]
106916174: opioid growth factor receptor [K27951]
chrnb2 (106916263): neuronal acetylcholine receptor subunit beta-2 [K04813]
adra2a (106916404): alpha-2A adrenergic receptor [K04138]

The pathway described above: Neuroactive ligand-receptor interaction - Poecilia mexicana (shortfin molly)
KEGG pathway pmei04080
Class: Environmental Information Processing > Signaling molecules and interaction
